D-ribose degradation in Exophiala spinifera

Class: Carbohydrate metabolism. Proteins placed by automatic annotation (unreviewed entries).

Sub-pathway: D-ribose 5-phosphate from beta-D-ribopyranose
Step 2 of 2: ribokinase (EC 2.7.1.15). Genes: PV08_05043 (A0A0D2BFR1), PV08_01720 (A0A0D2BRV3)
  D-ribose + ATP = D-ribose 5-phosphate + ADP + H(+) [RHEA:13697]
